Fatty acid biosynthesis in Orrella dioscoreae

Class: Lipid metabolism. Proteins placed by automatic annotation (unreviewed entries).

Member: enoyl-[acyl-carrier-protein] reductase (NADH) (EC 1.3.1.9). Genes: ODI_R3460 (A0A1C3JY97), ODI_R3717 (A0A1C3K353)
  a 2,3-saturated acyl-[ACP] + NAD(+) = a (2E)-enoyl-[ACP] + NADH + H(+) [RHEA:10240]
Member: beta-ketoacyl-[acyl-carrier-protein] synthase III (EC 2.3.1.180). Genes: fabH (ODI_R1423, A0A1C3K443)
  malonyl-[ACP] + acetyl-CoA + H(+) = 3-oxobutanoyl-[ACP] + CO2 + CoA [RHEA:12080]
Member: 3-oxoacyl-[acyl-carrier-protein] reductase (EC 1.1.1.100). Genes: ODI_R1425 (A0A1C3K4E0)
  a (3R)-hydroxyacyl-[ACP] + NADP(+) = a 3-oxoacyl-[ACP] + NADPH + H(+) [RHEA:17397]
Member: beta-ketoacyl-[acyl-carrier-protein] synthase I (EC 2.3.1.41); beta-ketoacyl-[acyl-carrier-protein] synthase II (EC 2.3.1.179). Genes: ODI_R1428 (A0A1C3K4C7)
  a fatty acyl-[ACP] + malonyl-[ACP] + H(+) = a 3-oxoacyl-[ACP] + holo-[ACP] + CO2 [RHEA:22836]
  (9Z)-hexadecenoyl-[ACP] + malonyl-[ACP] + H(+) = 3-oxo-(11Z)-octadecenoyl-[ACP] + holo-[ACP] + CO2 [RHEA:55040]
Other members. Genes: ODI_R0687 (A0A1C3JXM7), ODI_R4036 (A0A1C3JZ80), ODI_R1645 (A0A1C3K3F6), acpP (ODI_R1426, A0A1C3K444)
